EMBL GEMs Thioflexothrix psekupsii D3: Exchange and demand reactions
Organism: Thioflexothrix psekupsii D3
102 reactions.

Boundary reactions, extracellular space, both ways: H2O; H+; L-Leucine; 3'-AMP; 3'-cmp; Chloride; 6-Phospho-D-gluconate; Acetaldehyde; Acetate; Phosphate; Ammonium; Agmatine; L-Threonine; L-Arginine; Cys-Gly; Maltose; Fe3+; Arsenite; Arsenate; Potassium; L-Proline; Beta-Alanine; Methanol; Butyrate (n-C4:0); Benzoate; Calcium; Citrate; Magnesium; Mn2+; Co2+; Zinc; Succinate; Formate; Cold adapted KDO(2)-lipid (A); Oxalate; CO2; Coenzyme A; Cu2+; O2; Decanoate (n-C10:0); Ethanol; H2; Fe2+; Enterochelin; Fe-enterobactin; Formamide; D-Fructose; Sn-Glycero-3-phosphoethanolamine; D-Glucuronate; Glycolate; Glycogen; Glycerol; 4-Amino-4-deoxy-L-arabinose modified core oligosaccharide lipid A (G. metallireducens, variant 1); Guanine; Hydrogen sulfide; Protoheme; 4-Hydroxyphenylacetate; Hexanoate (n-C6:0); Taurine; Indole 3 acetaldehyde; L-Isoleucine; KDO(2)-lipid IV(A); KDO(2)-lipid (A); D-Mannose 1-phosphate; Molybdate; Methanesulfonate; Nitrous oxide; Nitrite; UMP; Nitrate; Nitric oxide; Uridine; Undecaprenyl diphosphate galactose-rhamnose-mannose-abequose-acetyl; Octanoate (n-C8:0); Phenylacetic acid; (R)-Pantothenate; Propionate (n-C3:0); Phenylpropanoate; L-Prolinylglycine; Putrescine; Pyruvate; Sulfate; L-Valine; Spermidine; Salmochelin-S4-Fe-III; Salmochelin-S4; Sulfite; Sulfur; Thymine; Trimethylamine; Trimethylamine N-oxide; Toluene; Thiosulfate; Undecaprenyl phosphate; Xanthosine.

Boundary reactions, cytosol, leaves the system: 2-Octaprenyl-6-hydroxyphenol; P-Cresol; 4-Hydroxy-benzyl alcohol; 5'-deoxyribose; Bis-molybdopterin guanine dinucleotide; Lipoate (protein bound); Siroheme.